Organism: Gottschalkia purinilytica. Proteins placed by automatic annotation (unreviewed entries).

Sub-pathway: S-adenosylmethioninamine from S-adenosyl-L-methionine
Step 1 of 1: adenosylmethionine decarboxylase (EC 4.1.1.50). Genes: speH (CLPU_2c02420, A0A0L0WED9)
  S-adenosyl-L-methionine + H(+) = S-adenosyl 3-(methylsulfanyl)propylamine + CO2 [RHEA:15981]

Pathway: S-adenosylmethioninamine biosynthesis (amine and polyamine biosynthesis) in Gottschalkia purinilytica.
